L-cysteine biosynthesis in Lophiotrema nucula

Class: Amino-acid biosynthesis. Proteins placed by automatic annotation (unreviewed entries).

Sub-pathway: L-cysteine from L-homocysteine and L-serine
Step 1 of 2: cystathionine beta-synthase (EC 4.2.1.22). Genes: BDV96DRAFT_582659 (A0A6A5YYI0)
  L-homocysteine + L-serine = L,L-cystathionine + H2O [RHEA:10112]
